Heme O biosynthesis in Algoriphagus faecimaris

Class: Porphyrin-containing compound metabolism. Proteins placed by automatic annotation (unreviewed entries).

Sub-pathway: heme O from protoheme
Step 1 of 1: heme o synthase (EC 2.5.1.141). Genes: ctaB (SAMN04488104_102328, A0A1G6TNM8)
  heme b + (2E,6E)-farnesyl diphosphate + H2O = Fe(II)-heme o + diphosphate [RHEA:28070]
